Arginine biosynthesis in Alkalitalea saponilacus SCBZ-SP2

Genome GCF_002201795.1 (Bacteroidota); 9 of 12 orthologous groups present.

- ArgB, N-acetylglutamate kinase (COG0548; EC 2.7.2.8): CDL62_RS05580 (WP_079556098.1, 257 aa)
  N-acetyl-L-glutamate + ATP = N-acetyl-L-glutamyl 5-phosphate + ADP
- ArgC, N-acetyl-gamma-glutamylphosphate reductase (COG0002; EC 1.2.1.38): CDL62_RS05615 (WP_079556091.1, 321 aa)
  N-acetyl-L-glutamate 5-semialdehyde + phosphate + NADP(+) = N-acetyl-L-glutamyl 5-phosphate + NADPH + H(+)
- ArgD, Acetylornithine aminotransferase (COG4992; EC 2.6.1.11;EC 2.6.1.17): CDL62_RS05610 (WP_079556092.1, 380 aa), CDL62_RS17645 (WP_079557860.1, 408 aa)
  N(2)-acetyl-L-ornithine + 2-oxoglutarate = N-acetyl-L-glutamate 5-semialdehyde + L-glutamate; N-succinyl-(2S,6S)-2,6-diaminopimelate + 2-oxoglutarate = (S)-2-succinylamino-6-oxoheptanedioate + L-glutamate
- ArgE, Acetylornithine deacetylase (COG0624; EC 3.5.1.16): CDL62_RS05575 (WP_079556099.1, 353 aa), CDL62_RS11340 (WP_079556310.1, 453 aa)
  N(2)-acetyl-L-ornithine + H2O = L-ornithine + acetate
- CarA, Carbamoylphosphate synthase small subunit (COG0505; EC 6.3.5.5): CDL62_RS05560 (WP_079556102.1, 365 aa)
  hydrogencarbonate + L-glutamine + 2 ATP + H2O = carbamoyl phosphate + L-glutamate + 2 ADP + phosphate + 2 H(+)
- CarB, Carbamoylphosphate synthase large subunit (COG0458; EC 6.3.5.5): CDL62_RS05635 (WP_079556087.1, 1074 aa), CDL62_RS09600 (WP_079558198.1, 1069 aa)
  hydrogencarbonate + L-glutamine + 2 ATP + H2O = carbamoyl phosphate + L-glutamate + 2 ADP + phosphate + 2 H(+)
- ArgF, Ornithine carbamoyltransferase (COG0078; EC 2.1.3.3): CDL62_RS05585 (WP_079556097.1, 321 aa), CDL62_RS18080 (WP_079557779.1, 333 aa)
  carbamoyl phosphate + L-ornithine = L-citrulline + phosphate + H(+)
- ArgG, Argininosuccinate synthase (COG0137; EC 6.3.4.5): CDL62_RS05620 (WP_079556090.1, 400 aa)
  L-citrulline + L-aspartate + ATP = 2-(N(omega)-L-arginino)succinate + AMP + diphosphate + H(+)
- ArgH, Argininosuccinate lyase (COG0165; EC 4.3.2.1): CDL62_RS05570 (WP_079556100.1, 443 aa)
  2-(N(omega)-L-arginino)succinate = fumarate + L-arginine
Not found in this genome: ArgA (COG1246), ArgJ (COG1364), ArgD (COG0160)
